Cellular respiration > tricarboxylic acid cycle > 2-oxoglutarate dehydrogenase complex
Arabidopsis thaliana, MapMan bin assignment (PLAZA 5.0)

Identifier: 2.3.4
Parent bin: Cellular respiration > tricarboxylic acid cycle
Child terms with annotated genes: Cellular respiration > tricarboxylic acid cycle > 2-oxoglutarate dehydrogenase complex > component E1 (2); Cellular respiration > tricarboxylic acid cycle > 2-oxoglutarate dehydrogenase complex > component E2 (2); Cellular respiration > tricarboxylic acid cycle > 2-oxoglutarate dehydrogenase complex > dihydrolipoamide dehydrogenase component E3 (2)

Cellular respiration > tricarboxylic acid cycle > 2-oxoglutarate dehydrogenase complex > component E1 (2):
AT5G65750, AT3G55410

Cellular respiration > tricarboxylic acid cycle > 2-oxoglutarate dehydrogenase complex > component E2 (2):
AT4G26910 AT5G55070

Cellular respiration > tricarboxylic acid cycle > 2-oxoglutarate dehydrogenase complex > dihydrolipoamide dehydrogenase component E3 (2):
- mtLPD1 (mitochondrial lipoamide dehydrogenase 1)
- mtLPD2 (lipoamide dehydrogenase 2)
